MapMan bin: lipid metabolism > FA synthesis and FA elongation > acetyl CoA transacylase
Species: Chlamydomonas reinhardtii
Database: MapMan bin assignment (MapMan 3, JGI v5.5)
Identifier: 11.1.2
Parent bin: lipid metabolism > FA synthesis and FA elongation

Genes assigned to this bin (2):
- CHLRE_02g088250v5 (uncharacterized protein)
- CHLRE_14g621650v5 (uncharacterized protein)
